EMBL GEMs Actinoplanes philippinensis DSM 43019: Transport, Outer Membrane
Organism: Actinoplanes philippinensis DSM 43019
16 reactions and 2 genes.
The model file names no subsystems; reactions are grouped by the subsystem or pathway that their identifiers have in BiGG, VMH, KEGG or MetaCyc, so a group may be only a fragment of its pathway.

reaction | equation | compartment | EC | gene rule | PMID
3-methylbutanoic acid transport via diffusion (extracellular to periplasm) | 3-Methylbutanoic acid [extracellular space] <=> 3-Methylbutanoic acid [periplasm] | several | - | WP_093621667.1 | -
4-hydroxybenzaldehyde transport via diffusion (extracellular to periplasm) | 4-Hydroxybenzaldehyde [extracellular space] <=> 4-Hydroxybenzaldehyde [periplasm] | several | - | WP_093621667.1 | -
Arsenate transporter (extracellular to periplasm) | Arsenate [extracellular space] <=> Arsenate [periplasm] | several | - | WP_093621667.1 | -
Butanol transport via diffusion (extracellular to periplasm) | Butanol [extracellular space] <=> Butanol [periplasm] | several | - | WP_093621667.1 | -
Benzyl alcohol transport via diffusion (extraorganism to periplasm) | Benzyl alcohol [periplasm] <=> Benzyl alcohol [extracellular space] | several | - | WP_093621667.1 | -
Deoxyadenosine transport via diffusion (extracellular to periplasm) | Deoxyadenosine [extracellular space] <=> Deoxyadenosine [periplasm] | several | - | - | -
Deoxycytidine transport via diffusion (extracellular to periplasm) | Deoxycytidine [extracellular space] <=> Deoxycytidine [periplasm] | several | - | - | -
Guanine transport via diffusion (extracellular to periplasm) | Guanine [extracellular space] <=> Guanine [periplasm] | several | - | WP_093621667.1 | -
4-hydroxyphenylacetate transport via diffusion (extracellular to periplasm) | 4-Hydroxyphenylacetate [extracellular space] <=> 4-Hydroxyphenylacetate [periplasm] | several | - | WP_093614439.1 | -
Isobutyrate transport via diffusion (extracellular to periplasm) | Isobutyrate [extracellular space] <=> Isobutyrate [periplasm] | several | - | WP_093621667.1 | -
Xylt1 | M-Xylene [extracellular space] <=> M-Xylene [periplasm] | several | - | - | -
Oxalate:Formate antiporter (extracellular to periplasm) | Oxalate [extracellular space] <=> Oxalate [periplasm] | several | - | WP_093621667.1 | -
Protoheme transport irreversible out via diffusion (periplasm to extracellular) | Protoheme [periplasm] => Protoheme [extracellular space] | several | - | - | -
P Xylt1 | P-methyltoluene [extracellular space] <=> P-methyltoluene [periplasm] | several | - | - | -
Toluene  outer membrane porin transport | Toluene [extracellular space] <=> Toluene [periplasm] | several | - | WP_093621667.1 | -
Vanillin transport via diffusion  extracellular to periplasm | Vanillin [extracellular space] <=> Vanillin [periplasm] | several | - | - | -